MapMan bin: Vesicle trafficking > post-Golgi trafficking > vesicle tethering > RAB5-RAB7-dependent pathway > MON1-CCZ1 RAB7 nucleotide exchange factor complex > component MON1/SAND
Species: Aegilops tauschii
Database: MapMan bin assignment (PLAZA 5.0)
Identifier: 22.3.4.5.5.1
Parent bin: Vesicle trafficking > post-Golgi trafficking > vesicle tethering > RAB5-RAB7-dependent pathway > MON1-CCZ1 RAB7 nucleotide exchange factor complex

Genes assigned to this bin (3):
- AET7Gv20340600
- AET3Gv21249200
- AET6Gv20895300
